Saccharophagus degradans FZY0027
================================

Carbohydrate-active enzymes of this genome, by CAZy family (locus or protein name [GenBank protein]).
Taxonomy ID: 86304
Lineage: cellular organisms; Bacteria; Pseudomonadati; Pseudomonadota; Gammaproteobacteria; Cellvibrionales; Cellvibrionaceae; Saccharophagus
Glycoside Hydrolases (GH) in 144 proteins; GlycosylTransferases (GT) in 37 proteins; Polysaccharide Lyases (PL) in 41 proteins; Carbohydrate Esterases (CE) in 10 proteins; Auxiliary Activitys (AA) in 1 proteins; Carbohydrate-Binding Modules (CBM) in 118 proteins

GH1
  QFX18_02625 [WGO98955.1]
  QFX18_14050 [WGO97163.1]
GH2
  QFX18_20505 [WGO98391.1]
  QFX18_01235 (GalA) [WGO98684.1]
  QFX18_17925 [WGO97890.1]
  QFX18_15120 [WGO97367.1]
  QFX18_14555 [WGO97259.1]
  QFX18_07500 [WGO99903.1]
  QFX18_06020 (GalB) [WGO99619.1]
GH3
  QFX18_11690 (NagZ) [WGO96709.1]
  QFX18_20245 [WGO98343.1]
  QFX18_13565 [WGO97070.1]
  QFX18_08210 [WGP00033.1]
  QFX18_07290 [WGO99863.1]
  QFX18_05590 [WGO99533.1]
GH5
  QFX18_13090 [WGO96977.1]
  QFX18_19850 [WGO98266.1]
  QFX18_18825 [WGO98063.1]
  QFX18_07955 [WGO99989.1]
  QFX18_05655 (fragment) [WGO99546.1]
  QFX18_05660 (fragment) [WGO99547.1]
  QFX18_15530 [WGP00508.1]
  QFX18_09205 [WGP00224.1]
GH5+CBM10+CBM10+CBM10
  QFX18_18065 [WGO97918.1]
GH5+CBM10+CBM2
  QFX18_00245 [WGP00529.1]
GH5+CBM6
  QFX18_04450 [WGO99309.1]
  QFX18_05695 [WGO99554.1]
  QFX18_05625 [WGO99540.1]
  QFX18_05630 [WGO99541.1]
GH5+CBM6+CBM6
  QFX18_08225 [WGP00035.1]
GH5+CBM6+CBM6+CBM13
  QFX18_05715 [WGO99558.1]
GH5+CBM6+CBM81
  QFX18_04460 [WGO99311.1]
GH9
  QFX18_18565 [WGO98013.1]
  QFX18_18175 [WGO97938.1]
GH9+CBM10+CBM2
  QFX18_18100 [WGO97924.1]
GH10
  QFX18_07495 [WGO99902.1]
GH11
  QFX18_17835 (fragment) [WGO97873.1]
GH11+CBM60+CBM60+CE4+CBM10
  QFX18_05415 [WGO99499.1]
GH13
  QFX18_18540 [WGO98008.1]
  QFX18_18350 [WGO97973.1]
  QFX18_18395 [WGO97982.1]
  QFX18_04590 [WGO99337.1]
  QFX18_18500 [WGO98000.1]
  QFX18_18575 [WGO98015.1]
GH13+CBM20
  QFX18_06005 [WGO99616.1]
GH15
  QFX18_18355 [WGO97974.1]
GH16
  QFX18_05045 [WGO99426.1]
GH16+CBM32
  QFX18_05635 [WGO99542.1]
GH16+CBM4
  QFX18_06360 [WGO99687.1]
GH16+CBM4+CBM32+CBM32
  QFX18_13785 [WGO97112.1]
GH16+CBM6+CBM6
  QFX18_15130 [WGO97369.1]
GH16+CBM6+CBM6+CBM56
  QFX18_14055 [WGO97164.1]
GH16+GH128+CBM6+CBM32+CBM32
  QFX18_06095 [WGO99634.1]
GH18+CBM5
  QFX18_00700 [WGO98579.1]
GH18+GH18
  QFX18_01295 [WGO98695.1]
GH20
  QFX18_04325 [WGO99288.1]
  QFX18_05535 [WGO99523.1]
GH23
  QFX18_13615 (MltF) [WGO97080.1]
  QFX18_11750 [WGO96721.1]
  QFX18_16705 [WGP00513.1]
GH23+CBM50+CBM50+CBM50
  QFX18_10520 [WGO96482.1]
GH27
  QFX18_12975 [WGO96958.1]
GH28
  QFX18_16455 [WGO97612.1]
GH30
  QFX18_05705 [WGO99556.1]
GH30+CBM6+CBM6+CBM13
  QFX18_05720 [WGO99559.1]
GH31
  QFX18_08195 [WGP00030.1]
GH35
  QFX18_08190 [WGP00029.1]
GH43
  QFX18_16490 [WGO97618.1]
  QFX18_17365 [WGO97781.1]
  QFX18_17325 [WGO97773.1]
  QFX18_17310 [WGO97770.1]
  QFX18_17125 [WGO97734.1]
  QFX18_04095 [WGO99242.1]
  QFX18_17320 [WGO97772.1]
GH43+CBM13
  QFX18_17300 [WGO97768.1]
GH43+CBM6+CBM2+CBM22+GH10
  QFX18_02585 [WGO98947.1]
GH43+CBM91
  QFX18_12640 [WGO96893.1]
  QFX18_18365 [WGO97976.1]
GH50
  QFX18_15125 [WGO97368.1]
  QFX18_07440 [WGO99891.1]
GH51
  QFX18_11805 [WGO96732.1]
GH53
  QFX18_17930 [WGO97891.1]
  QFX18_06570 [WGO99727.1]
GH53+CBMnc
  QFX18_02105 [WGO98852.1]
GH55
  QFX18_00290 [WGO98501.1]
GH63
  QFX18_17045 [WGO97718.1]
GH67
  QFX18_16065 [WGO97534.1]
GH73
  QFX18_09605 (FlgJ) [WGP00300.1]
GH77
  QFX18_16285 (MalQ) [WGO97578.1]
GH79
  QFX18_05030 [WGO99423.1]
GH81+CBM56
  QFX18_06535 [WGO99720.1]
GH86
  QFX18_07410 [WGO99885.1]
GH94
  QFX18_16715 [WGO97656.1]
  QFX18_14375 [WGO97226.1]
GH95
  QFX18_08180 [WGP00027.1]
GH97
  QFX18_17305 [WGO97769.1]
  QFX18_18425 (fragment) [WGO97986.1]
  QFX18_08895 [WGP00165.1]
  QFX18_08200 [WGP00031.1]
  QFX18_18415 (fragment) [WGP00520.1]
GH103
  QFX18_04000 (MltB) [WGO99225.1]
GH105
  QFX18_14570 [WGO97262.1]
  QFX18_00885 [WGO98615.1]
  QFX18_16465 [WGO97614.1]
  QFX18_06665 [WGO99746.1]
GH108
  QFX18_01745 [WGO98783.1]
GH115
  QFX18_11870 [WGO96745.1]
GH117
  QFX18_07375 [WGO99878.1]
GH128+CBM6
  QFX18_13780 [WGO97111.1]
GH130
  QFX18_18835 [WGO98065.1]
GH146
  QFX18_17360 [WGO97780.1]
GH147
  QFX18_18300 [WGO97963.1]
GH154
  QFX18_00880 [WGO98614.1]
GH158
  QFX18_04355 [WGO99293.1]
GH178
  QFX18_18960 [WGO98089.1]
GHnc
  QFX18_00805 [WGO98599.1]
  QFX18_01065 [WGO98650.1]
  QFX18_11195 [WGO96612.1]
  QFX18_19465 [WGO98190.1]
  QFX18_12765 (MltG) [WGO96918.1]
  QFX18_04005 [WGO99226.1]
GHnc+CBM6+CBM6
  QFX18_06545 [WGO99722.1]
GT1
  QFX18_12635 [WGO96892.1]
GT2
  QFX18_16895 [WGO97690.1]
  QFX18_16900 [WGO97691.1]
  QFX18_01655 [WGO98765.1]
  QFX18_18120 [WGO97927.1]
  QFX18_01710 [WGO98776.1]
  QFX18_16885 [WGO97688.1]
  QFX18_03040 [WGO99035.1]
  QFX18_20535 [WGO98397.1]
  QFX18_19370 [WGO98171.1]
  QFX18_11780 [WGO96727.1]
  QFX18_01945 [WGO98821.1]
  QFX18_09990 [WGP00377.1]
  QFX18_09530 [WGP00285.1]
GT4
  QFX18_20610 [WGO98411.1]
  QFX18_01950 [WGO98822.1]
  QFX18_20570 [WGO98404.1]
  QFX18_18950 [WGO98087.1]
  QFX18_20605 [WGO98410.1]
  QFX18_20600 [WGO98409.1]
  QFX18_20555 [WGO98401.1]
  QFX18_09480 [WGP00277.1]
GT5
  QFX18_16260 [WGO97573.1]
GT9
  QFX18_15685 [WGO97462.1]
GT19
  QFX18_07740 (LpxB) [WGO99950.1]
GT26
  QFX18_01675 [WGO98769.1]
GT28
  QFX18_16990 (MurG) [WGP00516.1]
GT30
  QFX18_19535 (WaaA) [WGO98204.1]
GT35
  QFX18_16270 [WGO97575.1]
GT51
  QFX18_18340 (PbpC) [WGO97971.1]
  QFX18_17110 (MrcB) [WGO97731.1]
  QFX18_07200 [WGO99845.1]
GT56
  QFX18_10040 [WGP00386.1]
GT81
  QFX18_04595 [WGO99338.1]
GT119
  QFX18_16995 (FtsW) [WGO97709.1]
  QFX18_03995 (RodA) [WGO99224.1]
GTnc
  QFX18_09995 [WGP00378.1]
PL1
  QFX18_03445 [WGO99114.1]
  QFX18_16480 [WGO97616.1]
  QFX18_16535 [WGO97627.1]
  QFX18_09095 [WGP00203.1]
PL1+CBM35
  QFX18_16510 [WGO97622.1]
PL1+CBM35+PL1
  QFX18_16505 [WGO97621.1]
PL3
  QFX18_18315 [WGO97966.1]
  QFX18_05640 [WGO99543.1]
PL6
  QFX18_04310 [WGO99285.1]
  QFX18_04255 [WGO99274.1]
PL6+CBM16+CBM106
  QFX18_04305 [WGO99284.1]
PL6+PL7+PL6
  QFX18_06385 [WGO99692.1]
PL7
  QFX18_04250 [WGO99273.1]
  QFX18_06510 [WGO99715.1]
PL9
  QFX18_05955 [WGO99606.1]
PL11+CBM35+CBM2
  QFX18_12665 [WGO96898.1]
PL14
  QFX18_01035 [WGO98644.1]
PL17
  QFX18_04260 [WGO99275.1]
PL24
  QFX18_03560 [WGO99137.1]
PL29
  QFX18_01345 [WGO98705.1]
  QFX18_17860 [WGO97877.1]
PL31
  QFX18_09320 [WGP00246.1]
  QFX18_05770 [WGO99569.1]
  QFX18_07665 [WGO99935.1]
PL31+CBM6
  QFX18_04455 [WGO99310.1]
PL38
  QFX18_14560 [WGO97260.1]
PL43+CBM6+CBM32
  QFX18_06815 [WGO99773.1]
CE2
  QFX18_04930 [WGO99403.1]
  QFX18_08845 [WGP00155.1]
  QFX18_06030 [WGO99621.1]
CE8
  QFX18_03450 [WGO99115.1]
  QFX18_16500 [WGO97620.1]
CE9
  QFX18_05520 (NagA) [WGO99520.1]
CE11
  QFX18_16960 (LpxC) [WGO97703.1]
CE12
  QFX18_05180 [WGO99453.1]
CE20
  QFX18_08235 [WGP00037.1]
AA10+CBM2
  QFX18_18190 [WGO97941.1]
CBM2
  QFX18_15090 [WGO97361.1]
  QFX18_15085 [WGO97360.1]
  QFX18_18515 [WGO98003.1]
  QFX18_06000 [WGO99615.1]
CBM2+CBM10+CBM10+GH26
  QFX18_17280 [WGP00517.1]
CBM2+CBM10+GH10
  QFX18_06025 [WGO99620.1]
CBM2+CBM10+GH5
  QFX18_03600 [WGO99145.1]
  QFX18_07480 [WGO99899.1]
CBM2+CBM2+GH6
  QFX18_09270 [WGP00237.1]
CBM2+CBM35+PL1
  QFX18_09075 [WGP00199.1]
CBM2+CBM35+PL10
  QFX18_15940 (PelA) [WGO97510.1]
CBM2+CBM35+PL3
  QFX18_09090 [WGP00202.1]
CBM2+CBM57
  QFX18_20435 [WGO98379.1]
CBM5
  QFX18_20440 [WGP00526.1]
CBM5+CBM73+GH18
  QFX18_12135 [WGO96795.1]
  QFX18_02615 [WGO98953.1]
CBM6
  QFX18_00990 [WGO98635.1]
  QFX18_04365 [WGO99295.1]
  QFX18_01165 [WGO98670.1]
CBM6+CBM6+CBM6+GH86
  QFX18_07385 [WGO99880.1]
CBM6+CBM6+GH16
  QFX18_18085 [WGO97922.1]
CBM6+CBM6+GH5
  QFX18_06085 [WGO99632.1]
CBM6+GH5
  QFX18_08250 [WGP00040.1]
CBM6+PLnc
  QFX18_20280 [WGO98350.1]
CBM10+CBMnc+GH26
  QFX18_02200 [WGO98871.1]
CBM13+CBM35+GH43
  QFX18_06660 [WGO99745.1]
CBM13+GH43
  QFX18_16145 [WGO97550.1]
CBM13+PL3
  QFX18_12140 [WGO96796.1]
CBM16+CBM32+PL18
  QFX18_04320 [WGO99287.1]
CBM20
  QFX18_19905 [WGO98277.1]
CBM26+CBM26+CBM26
  QFX18_08825 [WGP00151.1]
CBM32+CBM32
  QFX18_18985 [WGO98094.1]
  QFX18_13440 [WGO97047.1]
CBM32+CBM32+CBM32+GH3+CBM32
  QFX18_19000 [WGO98097.1]
CBM32+CBM32+PL6
  QFX18_00385 [WGO98520.1]
CBM32+CBM32+PL7
  QFX18_13420 [WGO97043.1]
CBM32+CBM47+PL43
  QFX18_02110 [WGO98853.1]
CBM32+PL7
  QFX18_07925 [WGO99983.1]
  QFX18_08310 [WGP00052.1]
CBM35+PL10
  QFX18_05950 (PelA) [WGO99605.1]
CBM41+CBM48+GH13
  QFX18_18555 (PulA) [WGO98011.1]
CBM41+GH13
  QFX18_18430 [WGO97987.1]
CBM48+GH13
  QFX18_16275 (GlgX) [WGO97576.1]
  QFX18_16280 (GlgB) [WGO97577.1]
CBM50
  QFX18_14740 [WGO97294.1]
  QFX18_00445 [WGO98530.1]
  QFX18_07310 [WGP00471.1]
CBM56+CBM6+CBM6
  QFX18_20410 [WGO98375.1]
CBM73
  QFX18_13105 [WGO96980.1]
CBM85+GH10
  QFX18_19860 [WGO98268.1]
CBMnc+CBM32+PL43
  QFX18_12700 [WGO96905.1]